Ubiquinone biosynthesis in Galemys pyrenaicus

Class: Cofactor biosynthesis. Proteins placed by automatic annotation (unreviewed entries).

Member: 4-hydroxybenzoate polyprenyltransferase (EC 2.5.1.39). Genes: COQ2 (J0S82_007583, A0A8J5ZCD8)
  an all-trans-polyprenyl diphosphate + 4-hydroxybenzoate = a 4-hydroxy-3-(all-trans-polyprenyl)benzoate + diphosphate [RHEA:44504]
  all-trans-decaprenyl diphosphate + 4-hydroxybenzoate = 4-hydroxy-3-(all-trans-decaprenyl)benzoate + diphosphate [RHEA:44564]
  all-trans-nonaprenyl diphosphate + 4-hydroxybenzoate = 4-hydroxy-3-(all-trans-nonaprenyl)benzoate + diphosphate [RHEA:17709]
Member: 4-hydroxybenzoate polyprenyltransferase (EC 2.5.1.39). Genes: J0S82_016329 (A0A8J5ZV01)
  all-trans-decaprenyl diphosphate + 4-hydroxybenzoate = 4-hydroxy-3-(all-trans-decaprenyl)benzoate + diphosphate [RHEA:44564]
  menadiol + (2E,6E,10E)-geranylgeranyl diphosphate = menaquinol-4 + diphosphate [RHEA:74083]
Member: 3-demethoxyubiquinol 3-hydroxylase (EC 1.14.99.60). Genes: COQ7 (J0S82_012929, A0A8J6A6A0)
  a 5-methoxy-2-methyl-3-(all-trans-polyprenyl)benzene-1,4-diol + AH2 + O2 = a 3-demethylubiquinol + A + H2O [RHEA:50908]
Other members. Genes: J0S82_013751 (A0A8J6A3N4), J0S82_012057 (A0A8J6A574), J0S82_006744 (A0A8J6E2R7)
